Pathway: Steroid degradation - Mycolicibacillus koreensis
KEGG pathway mkr00984
Organism: Mycolicibacillus koreensis (Prokaryotes > Bacteria > Actinomycetota > Mycolicibacillus)
The steps and any description are KEGG's general ones. This genome's genes are matched to them by orthology.
Class: Metabolism > Xenobiotics biodegradation and metabolism

Reactions:
- Cholesterol => Cholest-4-en-3-one. Cholesterol + Oxygen <=> Cholest-4-en-3-one + Hydrogen peroxide (R01459, EC 1.1.3.6). Catalysed by cholesterol oxidase: MKOR_08660, choD (MKOR_21550).
- Cholest-4-en-3-one => Delta4-Dafachronic acid. Cholest-4-en-3-one + 6 Reduced ferredoxin + 6 H+ + 3 Oxygen <=> Delta4-Dafachronic acid + 6 Oxidized ferredoxin + 4 H2O (R11357, EC 1.14.15.29). Catalysed by cholest-4-en-3-one 26-monooxygenase: MKOR_35680, cyp125 (MKOR_35690), MKOR_37070.
- Androstenedione => Androsta-1,4-diene-3,17-dione. Androstenedione + Acceptor <=> Androsta-1,4-diene-3,17-dione + Reduced acceptor (R09884, EC 1.3.99.4). Catalysed by 3-oxosteroid 1-dehydrogenase: kstD (MKOR_35770), MKOR_36640, MKOR_36670.
- Androsta-1,4-diene-3,17-dione => 9alpha-Hydroxyandrosta-1,4-diene-3,17-dione. Androsta-1,4-diene-3,17-dione + 2 Reduced ferredoxin + 2 H+ + Oxygen <=> 9alpha-Hydroxyandrosta-1,4-diene-3,17-dione + 2 Oxidized ferredoxin + H2O (R09860, EC 1.14.15.30). Catalysed by 3-ketosteroid 9alpha-monooxygenase subunit A: kshA (MKOR_35890), MKOR_36630; 3-ketosteroid 9alpha-monooxygenase subunit B: MKOR_24880, hmp (MKOR_35310).
- 3-Hydroxy-9,10-secoandrosta-1,3,5(10)-triene-9,17-dione => 3,4-Dihydroxy-9,10-secoandrosta-1,3,5(10)-triene-9,17-dione. 3-Hydroxy-9,10-secoandrosta-1,3,5(10)-triene-9,17-dione + Reduced FMN + Oxygen <=> 3,4-Dihydroxy-9,10-secoandrosta-1,3,5(10)-triene-9,17-dione + FMN + H2O (R09819, EC 1.14.14.12). Catalysed by 3-hydroxy-9,10-secoandrosta-1,3,5(10)-triene-9,17-dione monooxygenase: MKOR_10870, MKOR_35320, MKOR_36390; 3-hydroxy-9,10-secoandrosta-1,3,5(10)-triene-9,17-dione monooxygenase reductase component: MKOR_35340, mmyF (MKOR_36660).
- 3,4-Dihydroxy-9,10-secoandrosta-1,3,5(10)-triene-9,17-dione => 3-Hydroxy-5,9,17-trioxo-4,5:9,10-disecoandrosta-1(10),2-dien-4-oate. 3,4-Dihydroxy-9,10-secoandrosta-1,3,5(10)-triene-9,17-dione + Oxygen <=> 3-Hydroxy-5,9,17-trioxo-4,5:9,10-disecoandrosta-1(10),2-dien-4-oate (R04597, EC 1.13.11.25). Catalysed by 3,4-dihydroxy-9,10-secoandrosta-1,3,5(10)-triene-9,17-dione 4,5-dioxygenase: hsaC (MKOR_35330), MKOR_36400.
- 3-[(3aS,4S,7aS)-7a-Methyl-1,5-dioxo-octahydro-1H-inden-4-yl]propanoate => 3-[(3aS,4S,7aS)-7a-Methyl-1,5-dioxo-octahydro-1H-inden-4-yl]propanoyl-CoA. ATP + 3-[(3aS,4S,7aS)-7a-Methyl-1,5-dioxo-octahydro-1H-inden-4-yl]propanoate + CoA <=> AMP + Diphosphate + 3-[(3aS,4S,7aS)-7a-Methyl-1,5-dioxo-octahydro-1H-inden-4-yl]propanoyl-CoA (R10769, EC 6.2.1.41). Catalysed by HIP---CoA ligase: fadD3 (MKOR_35470).
- 3-[(3aS,4S,7aS)-7a-Methyl-1,5-dioxo-octahydro-1H-inden-4-yl]propanoyl-CoA <=> 3-[(3aS,4S,5R,7aS)-5-Hydroxy-7a-methyl-1-oxooctahydro-1H-inden-4-yl]propanoyl-CoA (R13475, EC 1.1.-.-). Catalysed by hydroxylacyl dehydrogenase: MKOR_35490.
- 3-[(3aS,4S,5R,7aS)-5-Hydroxy-7a-methyl-1-oxooctahydro-1H-inden-4-yl]propanoyl-CoA => (2E)-3-[(3aS,4S,5R,7aS)-5-Hydroxy-7a-methyl-1-oxooctahydro-1H-inden-4-yl]prop-2-enoyl-CoA. 3-[(3aS,4S,5R,7aS)-5-Hydroxy-7a-methyl-1-oxooctahydro-1H-inden-4-yl]propanoyl-CoA + Acceptor <=> (2E)-3-[(3aS,4S,5R,7aS)-5-Hydroxy-7a-methyl-1-oxooctahydro-1H-inden-4-yl]prop-2-enoyl-CoA + Reduced acceptor (R13476, EC 1.3.99.-). Catalysed by 5OH-HIP-CoA dehydrogenase: fadE33 (MKOR_35440); 5OH-HIP-CoA dehydrogenase: fadE30 (MKOR_35480).
- (2E)-3-[(3aS,4S,5R,7aS)-5-Hydroxy-7a-methyl-1-oxooctahydro-1H-inden-4-yl]prop-2-enoyl-CoA => 3-[(3aS,4S,5R,7aS)-5-Hydroxy-7a-methyl-1-oxooctahydro-1H-inden-4-yl]-3-hydroxypropanoyl-CoA. (2E)-3-[(3aS,4S,5R,7aS)-5-Hydroxy-7a-methyl-1-oxooctahydro-1H-inden-4-yl]prop-2-enoyl-CoA + H2O <=> 3-[(3aS,4S,5R,7aS)-5-Hydroxy-7a-methyl-1-oxooctahydro-1H-inden-4-yl]-3-hydroxypropanoyl-CoA (R13477, EC 4.2.1.-). Catalysed by enoyl-CoA hydratase: MKOR_29900.
- 3-[(3aS,4S,5R,7aS)-5-Hydroxy-7a-methyl-1-oxooctahydro-1H-inden-4-yl]-3-hydroxypropanoyl-CoA <=> 3-[(3aS,4S,5R,7aS)-5-Hydroxy-7a-methyl-1-oxooctahydro-1H-inden-4-yl]-3-oxopropanoyl-CoA (R13478). Catalysed by 3-hydroxyl acyl-CoA dehydrogenase: MKOR_35620.
- 3-[(3aS,4S,5R,7aS)-5-Hydroxy-7a-methyl-1-oxooctahydro-1H-inden-4-yl]-3-oxopropanoyl-CoA => Acetyl-CoA + (3aS,4S,5R,7aS)-5-Hydroxy-7a-methyl-1-oxooctahydro-1H-indene-4-carboxyl-CoA. 3-[(3aS,4S,5R,7aS)-5-Hydroxy-7a-methyl-1-oxooctahydro-1H-inden-4-yl]-3-oxopropanoyl-CoA + CoA <=> (3aS,4S,5R,7aS)-5-Hydroxy-7a-methyl-1-oxooctahydro-1H-indene-4-carboxyl-CoA + Acetyl-CoA (R13479, EC 2.3.1.16). Catalysed by acetyl-CoA acyltransferase: MKOR_16070, MKOR_28560, fadA6 (MKOR_35510), MKOR_35670, MKOR_40750.
- (3aS,4S,5R,7aS)-5-Hydroxy-7a-methyl-1-oxooctahydro-1H-indene-4-carboxyl-CoA <=> (7aS)-7a-Methyl-1,5-dioxo-2,3,5,6,7,7a-hexahydro-1H-indene-4-carboxyl-CoA (R13480). Catalysed by hydroxylacyl dehydrogenase: MKOR_35490; acyl-CoA dehydrogenase: MKOR_35570.
- (7aS)-7a-Methyl-1,5-dioxo-2,3,5,6,7,7a-hexahydro-1H-indene-4-carboxyl-CoA => (3R)-2-(2-carboxyethyl)-3-methyl-6-oxocyclohex-1-ene-1-carboxyl-CoA. (7aS)-7a-Methyl-1,5-dioxo-2,3,5,6,7,7a-hexahydro-1H-indene-4-carboxyl-CoA + H2O <=> (3R)-2-(2-carboxyethyl)-3-methyl-6-oxocyclohex-1-ene-1-carboxyl-CoA (R13481, EC 4.1.-.-). Catalysed by HIEC-CoA hydrolase: MKOR_35600.
- (3R)-2-(2-carboxyethyl)-3-methyl-6-oxocyclohex-1-ene-1-carboxyl-CoA => 9-Carboxy-6-methyl-3,7-dioxononanoyl-CoA. (3R)-2-(2-carboxyethyl)-3-methyl-6-oxocyclohex-1-ene-1-carboxyl-CoA + H2O <=> 9-Carboxy-6-methyl-3,7-dioxononanoyl-CoA (R13482, EC 4.1.-.-). Catalysed by COCHEA-CoA hydrolase alpha subunit: MKOR_35590; COCHEA-CoA hydrolase beta subunit: MKOR_35580.
- 9-Carboxy-6-methyl-3,7-dioxononanoyl-CoA => Acetyl-CoA + 7-Carboxy-4-methyl-5-oxoheptanoyl-CoA. 9-Carboxy-6-methyl-3,7-dioxononanoyl-CoA + CoA <=> 7-Carboxy-4-methyl-5-oxoheptanoyl-CoA + Acetyl-CoA (R13483, EC 2.3.1.16). Catalysed by acetyl-CoA acyltransferase: MKOR_16070, MKOR_28560, fadA6, MKOR_35670, MKOR_40750.
- 7-Carboxy-4-methyl-5-oxoheptanoyl-CoA => (2E)-7-Carboxy-4-methyl-5-oxohept-2-enoyl-CoA. 7-Carboxy-4-methyl-5-oxoheptanoyl-CoA + Acceptor <=> (2E)-7-Carboxy-4-methyl-5-oxohept-2-enoyl-CoA + Reduced acceptor (R13484, EC 1.3.99.-). Catalysed by acyl-CoA dehydrogenase: MKOR_35460; acyl-CoA dehydrogenase: MKOR_35450.
- (2E)-7-Carboxy-4-methyl-5-oxohept-2-enoyl-CoA => 7-Carboxy-3-hydroxy-4-methyl-5-oxoheptanoyl-CoA. (2E)-7-Carboxy-4-methyl-5-oxohept-2-enoyl-CoA + H2O <=> 7-Carboxy-3-hydroxy-4-methyl-5-oxoheptanoyl-CoA (R13485, EC 4.2.1.-). Catalysed by enoyl-CoA hydratase: MKOR_36310.
- Delta4-Dafachronic acid => (25S)-3-Oxocholest-4-en-26-oyl-CoA. ATP + Delta4-Dafachronic acid + CoA <=> AMP + Diphosphate + (25S)-3-Oxocholest-4-en-26-oyl-CoA (R10770, EC 6.2.1.42). Catalysed by 3-oxocholest-4-en-26-oate---CoA ligase: MKOR_02430, fadD19 (MKOR_36020).
- (25S)-3-Oxocholest-4-en-26-oyl-CoA => 3-Oxocholest-4,24-dien-26-oyl-CoA. (25S)-3-Oxocholest-4-en-26-oyl-CoA + Acceptor <=> 3-Oxocholest-4,24-dien-26-oyl-CoA + Reduced acceptor (R13463, EC 1.3.99.-). Catalysed by 3-oxocholest-4-en-26-oyl-CoA dehydrogenase alpha subunit: MKOR_36150; 3-oxocholest-4-en-26-oyl-CoA dehydrogenase beta subunit: fadE27 (MKOR_36140).
- Cholest-4-en-3-one => (25R)-3-Oxocholest-4-en-26-oate. Cholest-4-en-3-one + 6 Reduced [2Fe-2S] ferredoxin + 3 Oxygen <=> (25R)-3-Oxocholest-4-en-26-oate + 6 Oxidized [2Fe-2S] ferredoxin + 4 H2O (R11361, EC 1.14.15.28). Catalysed by cholest-4-en-3-one 26-monooxygenase: cyp142 (MKOR_35990).
- (25R)-3-Oxocholest-4-en-26-oate => (25R)-3-Oxocholest-4-en-26-oyl-CoA. (25R)-3-Oxocholest-4-en-26-oate + ATP + CoA <=> (25R)-3-Oxocholest-4-en-26-oyl-CoA + AMP + Diphosphate (R13461, EC 6.2.1.42). Catalysed by 3-oxocholest-4-en-26-oate---CoA ligase: MKOR_02430, fadD19.
- (25R)-3-Oxocholest-4-en-26-oyl-CoA <=> (25S)-3-Oxocholest-4-en-26-oyl-CoA (R13462, EC 5.1.99.4). Catalysed by alpha-methylacyl-CoA racemase: MKOR_00150, MKOR_40790.
- Cholesterol => Cholest-4-en-3-one. Cholesterol + NAD+ <=> Cholest-4-en-3-one + NADH + H+ (R09920, EC 1.1.1.145, 5.3.3.1). Catalysed by 3beta-hydroxy-Delta5-steroid dehydrogenase / steroid Delta-isomerase: MKOR_40410.
- 5alpha-Androstane-3,17-dione => Androstenedione. 5alpha-Androstane-3,17-dione + Acceptor <=> Androstenedione + Reduced acceptor (R01834, EC 1.3.99.5). Catalysed by 3-oxo-5alpha-steroid 4-dehydrogenase: MKOR_07390.
- 5-Androstene-3,17-dione <=> Androstenedione (R09955, EC 5.3.3.1). Catalysed by steroid Delta-isomerase: MKOR_36930, MKOR_40250.
- 3,24-Dioxocholest-4-en-26-oyl-CoA => Propanoyl-CoA + 3-Oxochol-4-en-24-oyl-CoA. 3,24-Dioxocholest-4-en-26-oyl-CoA + CoA <=> 3-Oxochol-4-en-24-oyl-CoA + Propanoyl-CoA (R13467, EC 2.3.1.16). Catalysed by acetyl-CoA acyltransferase: MKOR_16070, MKOR_28560, fadA6, MKOR_35670, MKOR_40750.
- 3-Oxochol-4-en-24-oyl-CoA => 3-Oxochol-4,22-dien-24-oyl-CoA. 3-Oxochol-4-en-24-oyl-CoA + Acceptor <=> 3-Oxochol-4,22-dien-24-oyl-CoA + Reduced acceptor (R13468, EC 1.3.99.-). Catalysed by 3-oxochol-4-en-24-oyl-CoA dehydrogenase: MKOR_35290.
- 3-Oxochol-4,22-dien-24-oyl-CoA => (22S)-Hydroxy-3-oxochol-4-en-24-oyl-CoA. 3-Oxochol-4,22-dien-24-oyl-CoA + H2O <=> (22S)-Hydroxy-3-oxochol-4-en-24-oyl-CoA (R13469). Catalysed by 3-oxochol-4,22-dien-24-oyl-CoA hydratase (S-form): MKOR_35760.
- (22S)-Hydroxy-3-oxochol-4-en-24-oyl-CoA => 3,22-Dioxochol-4-en-24-oyl-CoA. (22S)-Hydroxy-3-oxochol-4-en-24-oyl-CoA + NAD+ <=> 3,22-Dioxochol-4-en-24-oyl-CoA + NADH + H+ (R13470, EC 1.1.1.-). Catalysed by (22S)-hydroxy-3-oxochol-4-en-24-oyl-CoA dehydrogenase: fabG_2 (MKOR_36170).
- 3,22-Dioxochol-4-en-24-oyl-CoA => Acetyl-CoA + 3-Oxopregnene-20-carboxyl-CoA. 3,22-Dioxochol-4-en-24-oyl-CoA + CoA <=> 3-Oxopregnene-20-carboxyl-CoA + Acetyl-CoA (R13471, EC 2.3.1.16). Catalysed by acetyl-CoA acyltransferase: MKOR_16070, MKOR_28560, fadA6, MKOR_35670, MKOR_40750.
- 3-Oxopregnene-20-carboxyl-CoA => 3-Oxo-4,17-pregnadiene-20-carboxyl-CoA. 3-Oxopregnene-20-carboxyl-CoA + Acceptor <=> 3-Oxo-4,17-pregnadiene-20-carboxyl-CoA + Reduced acceptor (R13472). Catalysed by 3-oxo-4-pregnene-20-carboxyl-CoA dehydrogenase alpha subunit: MKOR_35700; 3-oxo-4-pregnene-20-carboxyl-CoA dehydrogenase beta subunit: fadE29 (MKOR_35710).
- 3-Oxo-4,17-pregnadiene-20-carboxyl-CoA => 17-Hydroxy-3-oxo-4-pregnene-20-carboxyl-CoA. 3-Oxo-4,17-pregnadiene-20-carboxyl-CoA + H2O <=> 17-Hydroxy-3-oxo-4-pregnene-20-carboxyl-CoA (R13473, EC 4.2.1.-). Catalysed by 3-oxo-4,17-pregnadiene-20-carboxyl-CoA hydratase alpha subunit: MKOR_35720; 3-oxo-4,17-pregnadiene-20-carboxyl-CoA hydratase beta subunit: MKOR_35730.
- 17-Hydroxy-3-oxo-4-pregnene-20-carboxyl-CoA => Propanoyl-CoA + Androstenedione. 17-Hydroxy-3-oxo-4-pregnene-20-carboxyl-CoA <=> Androstenedione + Propanoyl-CoA (R13474, EC 4.1.3.-). Catalysed by 17-hydroxy-3-oxo-4-pregnene-20-carboxyl-CoA lyase: MKOR_35740.
